A KEGG organism pathway
Organism: Sulfurimonas marina (Prokaryotes > Bacteria > Campylobacterota > Sulfurimonas)
The steps and any description are KEGG's general ones. This genome's genes are matched to them by orthology.
Only part of this genome's gene assignments is listed here.

[Reactions]
L-Leucine <=> 4-Methyl-2-oxopentanoate. L-Leucine + 2-Oxoglutarate <=> 4-Methyl-2-oxopentanoate + L-Glutamate (R01090, EC 2.6.1.42). Catalysed by branched-chain amino acid aminotransferase: FJR03_09690.
L-Valine <=> 3-Methyl-2-oxobutanoic acid. L-Valine + 2-Oxoglutarate <=> 3-Methyl-2-oxobutanoic acid + L-Glutamate (R01214, EC 2.6.1.42). Catalysed by branched-chain amino acid aminotransferase: FJR03_09690.
L-Isoleucine <=> (S)-3-Methyl-2-oxopentanoic acid. L-Isoleucine + 2-Oxoglutarate <=> (S)-3-Methyl-2-oxopentanoic acid + L-Glutamate (R02199, EC 2.6.1.42). Catalysed by branched-chain amino acid aminotransferase: FJR03_09690.

Name of this pathway: Valine, leucine and isoleucine degradation - Sulfurimonas marina
KEGG pathway smax00280
Class: Metabolism > Amino acid metabolism
